MapMan bin: Cell division > DNA replication > elongation > DNA-tracking platform > PCNA sliding clamp loader complex > component RFC1
Species: Zea mays
Database: MapMan bin assignment (MapMan store resource 537)
Identifier: 13.1.3.4.2.1
Parent bin: Cell division > DNA replication > elongation > DNA-tracking platform > PCNA sliding clamp loader complex

Genes assigned to this bin (1):
- LOC103648088 (replication factor C subunit 1)
